(S)-3-hydroxy-3-methylglutaryl-CoA degradation in Thyridium curvatum

Class: Metabolic intermediate metabolism. Proteins placed by automatic annotation (unreviewed entries).

Sub-pathway: acetoacetate from (S)-3-hydroxy-3-methylglutaryl-CoA
Step 1 of 1: hydroxymethylglutaryl-CoA lyase (EC 4.1.3.4). Genes: E0L32_009659 (A0A507AV94), E0L32_000895 (A0A507B7H9), E0L32_002988 (A0A507BD92)
  (3S)-3-hydroxy-3-methylglutaryl-CoA = acetoacetate + acetyl-CoA [RHEA:24404]
